A KEGG organism pathway
Organism: Enterobacter chuandaensis (Prokaryotes > Bacteria > Enterobacteria > Enterobacter)
Derived from the reference map by orthology, which does not show that the pathway is active here.
Only part of this genome's gene assignments is listed here.

Genes
flgB (RQP59_08775): flagellar basal-body rod protein FlgB [K02387]
flgB (RQP59_15070): flagellar basal-body rod protein FlgB [K02387]
flgC (RQP59_08780): flagellar basal-body rod protein FlgC [K02388]
flgC (RQP59_15065): flagellar basal-body rod protein FlgC [K02388]
flgD (RQP59_08785): flagellar hook assembly protein FlgD [K02389]
flgE (RQP59_08790): flagellar hook protein FlgE [K02390]
flgE (RQP59_15055): flagellar hook protein FlgE [K02390]
flgG (RQP59_08800): flagellar basal-body rod protein FlgG [K02392]
flgG (RQP59_15045): flagellar basal-body rod protein FlgG [K02392]
flgJ (RQP59_08815): peptidoglycan hydrolase FlgJ [K02395]
flgJ (RQP59_15030): peptidoglycan hydrolase FlgJ [K02395]
flgK (RQP59_08820): flagellar hook-associated protein 1 [K02396]
flgK (RQP59_15025): flagellar hook-associated protein 1 [K02396]
flgL (RQP59_08825): flagellar hook-associated protein 3 FlgL [K02397]
flgL (RQP59_15020): flagellar hook-associated protein 3 FlgL [K02397]
flgM (RQP59_08765): negative regulator of flagellin synthesis FlgM [K02398]
flgM (RQP59_15080): negative regulator of flagellin synthesis FlgM [K02398]
flgN (RQP59_08760): flagellar biosynthesis protein FlgN [K02399]
flgN (RQP59_15085): flagellar biosynthesis protein FlgN [K02399]
flhA (RQP59_14405): flagellar biosynthesis protein FlhA [K02400]
flhA (RQP59_15240): flagellar biosynthesis protein FlhA [K02400]
flhB (RQP59_14410): flagellar biosynthesis protein FlhB [K02401]
flhB (RQP59_15235): flagellar biosynthesis protein FlhB [K02401]
flhC (RQP59_14515): flagellar transcriptional activator FlhC [K02402]
flhC (RQP59_15000): flagellar transcriptional activator FlhC [K02402]
flhD (RQP59_14520): flagellar transcriptional activator FlhD [K02403]
flhD (RQP59_15005): flagellar transcriptional activator FlhD [K02403]
fliA (RQP59_15010): RNA polymerase sigma factor FliA [K02405]
RQP59_14710: flagellin [K02406]
RQP59_15105: flagellin [K02406]
fliD (RQP59_14715): flagellar hook-associated protein 2 [K02407]
fliD (RQP59_15100): flagellar hook-associated protein 2 [K02407]
fliE (RQP59_14755): flagellar hook-basal body complex protein FliE [K02408]
fliE (RQP59_15210): flagellar hook-basal body complex protein FliE [K02408]
fliF (RQP59_15205): flagellar M-ring protein FliF [K02409]
fliG (RQP59_14765): flagellar motor switch protein FliG [K02410]
fliG (RQP59_15200): flagellar motor switch protein FliG [K02410]
fliI (RQP59_14775): flagellum-specific ATP synthase [K02412; EC 7.4.2.8]
fliI (RQP59_15190): flagellum-specific ATP synthase [K02412; EC 7.4.2.8]
fliJ (RQP59_14780): flagellar protein FliJ [K02413]
fliJ (RQP59_15185): flagellar protein FliJ [K02413]
fliK (RQP59_14785): flagellar hook length control protein FliK [K02414]
RQP59_15180: flagellar hook-length control protein FliK [K02414]
fliL (RQP59_14790): flagellar basal body-associated protein FliL [K02415]
fliM (RQP59_14795): flagellar motor switch protein FliM [K02416]
fliM (RQP59_15170): flagellar motor switch protein FliM [K02416]
fliN (RQP59_14800): flagellar motor switch protein FliN [K02417]
fliN (RQP59_15165): flagellar motor switch protein FliN [K02417]
fliO (RQP59_14805): flagellar protein FliO/FliZ [K02418]
fliO (RQP59_15160): flagellar protein FliO/FliZ [K02418]
fliP (RQP59_14810): flagellar biosynthesis protein FliP [K02419]
fliP (RQP59_15155): flagellar biosynthesis protein FliP [K02419]
fliQ (RQP59_14815): flagellar biosynthesis protein FliQ [K02420]
fliQ (RQP59_15150): flagellar biosynthesis protein FliQ [K02420]
fliR (RQP59_14820): flagellar biosynthesis protein FliR [K02421]
fliR (RQP59_15145): flagellar biosynthesis protein FliR [K02421]
fliS (RQP59_14720): flagellar secretion chaperone FliS [K02422]
fliS (RQP59_15095): flagellar secretion chaperone FliS [K02422]
fliT (RQP59_14725): flagellar protein FliT [K02423]
tcyJ (RQP59_14690): (GenBank) cystine ABC transporter substrate-binding protein [K02424]
motA (RQP59_14510): (GenBank) flagellar motor stator protein MotA [K02556]
motA (RQP59_14995): (GenBank) flagellar motor stator protein MotA [K02556]
motB (RQP59_14505): (GenBank) flagellar motor protein MotB [K02557]
motB (RQP59_14990): (GenBank) flagellar motor protein MotB [K02557]
rpoD (RQP59_20115): RNA polymerase primary sigma factor [K03086]
rpoN (RQP59_20945): RNA polymerase sigma-54 factor [K03092]
RQP59_15245: flagellar protein FlhE [K03516]

Name of this pathway: Flagellar assembly - Enterobacter chuandaensis
KEGG pathway echu02040
Class: Cellular Processes > Cell motility
